# Protein processing in endoplasmic reticulum - Hymenobacter cellulosivorans
KEGG pathway hcf04141
Organism: Hymenobacter cellulosivorans (Prokaryotes > Bacteria > Bacteroidota > Hymenobacter)
Genes are placed on KEGG's reference pathway by orthology. The organism may not use every step.
Only part of this genome's gene assignments is listed here.
Class: Genetic Information Processing > Folding, sorting and degradation

## Genes
* htpG (MUN80_06690): molecular chaperone HtpG [K04079]
